Glycerophospholipid metabolism in Phormidium tenue NIES-30

Class: Membrane lipid metabolism. Proteins placed by automatic annotation (unreviewed entries).

Member: glycerol-3-phosphate dehydrogenase [NAD(P)(+)] (EC 1.1.1.94); glycerol-3-phosphate dehydrogenase (NAD(+)) (EC 1.1.1.8). Genes: gpsA (NIES30_04205, A0A1U7J908)
  sn-glycerol 3-phosphate + NAD(+) = dihydroxyacetone phosphate + NADH + H(+) [RHEA:11092]
  sn-glycerol 3-phosphate + NADP(+) = dihydroxyacetone phosphate + NADPH + H(+) [RHEA:11096]
